Secondary metabolism > terpenoids > carotenoid biosynthesis > apocarotenoids > class-CCD1 carotenoid cleavage dioxygenase
Panicum hallii, MapMan bin assignment (PLAZA 5.0)

Identifier: 9.1.6.3.1
Parent bin: Secondary metabolism > terpenoids > carotenoid biosynthesis > apocarotenoids

Genes assigned to this bin (1):
- Pahal.3G516600
